L-valine biosynthesis in Vagococcus silagei

Class: Amino-acid biosynthesis. Proteins placed by automatic annotation (unreviewed entries).

Sub-pathway: L-valine from pyruvate
Step 4 of 4: branched-chain-amino-acid transaminase (EC 2.6.1.42). Genes: ESZ54_00685 (A0A4S3B622)
  L-valine + 2-oxoglutarate = 3-methyl-2-oxobutanoate + L-glutamate [RHEA:24813]
  L-leucine + 2-oxoglutarate = 4-methyl-2-oxopentanoate + L-glutamate [RHEA:18321]
  L-isoleucine + 2-oxoglutarate = (S)-3-methyl-2-oxopentanoate + L-glutamate [RHEA:24801]
